One subsystem of KBase model GCF_001578105.1, a genome-scale metabolic model of Martelella sp. AD-3: 3 reactions and 5 genes.
The model file names no subsystems; reactions are grouped by the subsystem or pathway that their identifiers have in BiGG, VMH, KEGG or MetaCyc, so a group may be only a fragment of its pathway.

1. (R)-3-Hydroxybutanoate:NAD+ oxidoreductase, EC 1.1.1.30
   NAD + (R)-3-Hydroxybutanoate <-> NADH + H+ + Acetoacetate  (cytosol)
   Genes: AZF01_RS12000 and AZF01_RS03900

2. succinyl-CoA:acetoacetate CoA-transferase, EC 2.8.3.5
   Succinyl-CoA + Acetoacetate <-> Succinate + Acetoacetyl-CoA  (cytosol)
   Genes: AZF01_RS03800 or AZF01_RS03805

3. (S)-3-hydroxy-3-methylglutaryl-CoA acetoacetate-lyase (acetyl-CoA-forming), EC 4.1.3.4
   HMG-CoA <-> Acetyl-CoA + Acetoacetate  (cytosol)
   Genes: AZF01_RS18260

Subsystem: Synthesis and degradation of ketone bodies